L-valine biosynthesis in Halorientalis regularis

Class: Amino-acid biosynthesis. Proteins placed by automatic annotation (unreviewed entries).

Sub-pathway: L-valine from pyruvate
Step 1 of 4: acetolactate synthase (EC 2.2.1.6). Genes: SAMN05216218_101429 (A0A1G7FZU3)
  2 pyruvate + H(+) = (2S)-2-acetolactate + CO2 [RHEA:25249]
Step 2 of 4: ketol-acid reductoisomerase (NADP(+)) (EC 1.1.1.86); ketol-acid reductoisomerase [NAD(P)(+)] (EC 1.1.1.383); ketol-acid reductoisomerase (NAD(+)) (EC 1.1.1.382). Genes: ilvC (SAMN05216218_101431, A0A1G7FZZ4)
  (2R)-2,3-dihydroxy-3-methylbutanoate + NADP(+) = (2S)-2-acetolactate + NADPH + H(+) [RHEA:22068]
  (2R,3R)-2,3-dihydroxy-3-methylpentanoate + NADP(+) = (S)-2-ethyl-2-hydroxy-3-oxobutanoate + NADPH + H(+) [RHEA:13493]
  (2R)-2,3-dihydroxy-3-methylbutanoate + NAD(+) = (2S)-2-acetolactate + NADH + H(+) [RHEA:30627]
Step 3 of 4: dihydroxy-acid dehydratase (EC 4.2.1.9). Genes: ilvD (SAMN05216218_103304, A0A1G7I7E1)
  (2R,3R)-2,3-dihydroxy-3-methylpentanoate = (S)-3-methyl-2-oxopentanoate + H2O [RHEA:27694]
  (2R)-2,3-dihydroxy-3-methylbutanoate = 3-methyl-2-oxobutanoate + H2O [RHEA:24809]
Step 4 of 4: branched-chain-amino-acid transaminase (EC 2.6.1.42). Genes: ilvE (SAMN05216218_10296, A0A1G7GLK6)
  L-valine + 2-oxoglutarate = 3-methyl-2-oxobutanoate + L-glutamate [RHEA:24813]
  L-isoleucine + 2-oxoglutarate = (S)-3-methyl-2-oxopentanoate + L-glutamate [RHEA:24801]
  L-leucine + 2-oxoglutarate = 4-methyl-2-oxopentanoate + L-glutamate [RHEA:18321]

Not placed at a step:
Other members. Genes: SAMN05216218_101430 (A0A1G7FZZ2)
